PpGpp biosynthesis in Pseudoflavonifractor capillosus ATCC 29799

Class: Purine metabolism. Proteins placed by automatic annotation (unreviewed entries).

Sub-pathway: ppGpp from GTP
Step 1 of 2: GTP diphosphokinase (EC 2.7.6.5). Genes: relA (BACCAP_00655, A6NR31)
  GTP + ATP = guanosine 3'-diphosphate 5'-triphosphate + AMP [RHEA:22088]
